trehalose biosynthesis I

Organism: Zea mays NC350
Source: MaizeGDB_E2P2_NC350 E2P2 pathway table (computationally predicted pathway/genome database)

Identifier: TRESYN-PWY
Synonyms: trehalose biosynthesis
Pathway class: Trehalose Biosynthesis
Linked pathways: α,α-trehalose -> trehalose degradation II (cytosolic)
Evidence in the reference record: experimental

Summary (from the reference record of this pathway):
General Information: α,α-trehalose is a disaccharide widespread among microorganisms and invertebrates [PMID 4377836], where it plays a role in stress protection, particularly with regard to desiccation, freezing, and heat stress [PMID 2256682, 9302019]. Until recently, it was thought that plants did not produce trehalose. However, using GC-MS and NMR analysis, trehalose was shown to be produced in Arabidopsis [PMID 11520870]. In fact, an Arabidopsis mutant with a T-DNA insertion disrupting AtTPS1 is embryo lethal, indicating that trehalose synthesis plays an essential role in plants [PMID 11851922]. The biosynthesis pathway is the same for all species and comprises two steps: the formation of α,α-trehalose 6-phosphate from glucose and glucose 6-phosphate by a trehalose-6-phosphate synthase (TPS) and the conversion of this compound into trehalose by a trehalose-phosphatase (TPP). In Arabidopsis, a large number of genes were shown to be structurally related to both TPSs and TPPs [PMID 11701378], however, only a handful have been shown so far to possess those activities [PMID 11520870].

Reactions in order:
1. UDP-α-D-glucose + D-glucopyranose 6-phosphate => α,α-trehalose 6-phosphate + UDP + H+ (EC 2.4.1.15; TREHALOSE6PSYN-RXN)
   enzyme: alpha,alpha-trehalose-phosphate synthase (UDP-forming), encoded by Zm00036ab009730, Zm00036ab041980, Zm00036ab043680, Zm00036ab101880, Zm00036ab157100, Zm00036ab157110, Zm00036ab182550, Zm00036ab184370, Zm00036ab192130, Zm00036ab192140, Zm00036ab197730, Zm00036ab198210, Zm00036ab200450, Zm00036ab213780, Zm00036ab238450, Zm00036ab263840, Zm00036ab302120, Zm00036ab321840, Zm00036ab364360, Zm00036ab373020, Zm00036ab382110, Zm00036ab392710, Zm00036ab392720, Zm00036ab394650
2. α,α-trehalose 6-phosphate + H2O => α,α-trehalose + phosphate (EC 3.1.3.12; TREHALOSEPHOSPHA-RXN)
   enzyme: trehalose-phosphatase, encoded by Zm00036ab009730, Zm00036ab019170, Zm00036ab043560, Zm00036ab043680, Zm00036ab101650, Zm00036ab101880, Zm00036ab108230, Zm00036ab113080, Zm00036ab157100, Zm00036ab157110, Zm00036ab184370, Zm00036ab197730, Zm00036ab199830, Zm00036ab255610, Zm00036ab261400, Zm00036ab263840, Zm00036ab320800, Zm00036ab321840, Zm00036ab338200, Zm00036ab338210, Zm00036ab383750, Zm00036ab402010

Genes (37): Zm00036ab009730, Zm00036ab041980, Zm00036ab043680, Zm00036ab101880, Zm00036ab157100, Zm00036ab157110, Zm00036ab182550, Zm00036ab184370, Zm00036ab192130, Zm00036ab192140, Zm00036ab197730, Zm00036ab198210, Zm00036ab200450, Zm00036ab213780, Zm00036ab238450, Zm00036ab263840, Zm00036ab302120, Zm00036ab321840, Zm00036ab364360, Zm00036ab373020, Zm00036ab382110, Zm00036ab392710, Zm00036ab392720, Zm00036ab394650, Zm00036ab019170, Zm00036ab043560, Zm00036ab101650, Zm00036ab108230, Zm00036ab113080, Zm00036ab199830, Zm00036ab255610, Zm00036ab261400, Zm00036ab320800, Zm00036ab338200, Zm00036ab338210, Zm00036ab383750, Zm00036ab402010
